Streptomycin biosynthesis - Thermoanaerobacter italicus
KEGG pathway tit00521
Organism: Thermoanaerobacter italicus (Prokaryotes > Bacteria > Clostridia > Thermoanaerobacter)
Derived from the reference map by orthology, which does not show that the pathway is active here.
Class: Metabolism > Biosynthesis of other secondary metabolites

[dTDP-L-Rha biosynthesis, Glc-1P => dTDP-L-Rha (module M00793, complete in this genome)]
Step 1: D-Glucose 1-phosphate => dTDP-glucose. dTTP + D-Glucose 1-phosphate <=> Diphosphate + dTDP-glucose (R02328, EC 2.7.7.24). Catalysed by glucose-1-phosphate thymidylyltransferase: Thit_0653.
Step 2: dTDP-glucose => dTDP-4-oxo-6-deoxy-D-glucose. dTDP-glucose <=> dTDP-4-oxo-6-deoxy-D-glucose + H2O (R06513, EC 4.2.1.46). Catalysed by dTDP-glucose 4,6-dehydratase: Thit_0652.
Step 3: dTDP-4-oxo-6-deoxy-D-glucose <=> dTDP-4-dehydro-beta-L-rhamnose (R06514, EC 5.1.3.13). Catalysed by dTDP-4-dehydrorhamnose 3,5-epimerase: Thit_0655.
Step 4: dTDP-4-dehydro-beta-L-rhamnose => dTDP-L-rhamnose. dTDP-L-rhamnose + NADP+ <=> dTDP-4-dehydro-beta-L-rhamnose + NADPH + H+ (R02777, EC 1.1.1.133). Catalysed by dTDP-4-dehydrorhamnose reductase: Thit_0654.

[Further reactions]
  D-Glucose 1-phosphate <=> D-Glucose 6-phosphate (R08639, EC 5.4.2.2). Catalysed by phosphomannomutase / phosphoglucomutase: Thit_0714.
  D-Glucose => D-Glucose 6-phosphate. ATP + D-Glucose <=> ADP + D-Glucose 6-phosphate (R00299, EC 2.7.1.2). Catalysed by glucokinase: Thit_0081, Thit_1762.

[Modules complete in this genome]
  dTDP-L-Rha biosynthesis, Glc-1P => dTDP-L-Rha (M00793)
